Lipoprotein biosynthesis (signal peptide cleavage) in Candidatus Liberibacter solanacearum

Class: Protein modification. Proteins placed by automatic annotation (unreviewed entries).

Other members. Genes: lspA (DJ66_0817, A0A095BGR1)
